CTP biosynthesis via de novo pathway in Flammeovirga agarivorans

Class: Pyrimidine metabolism. Proteins placed by automatic annotation (unreviewed entries).

Sub-pathway: UDP from UMP (UMPK route)
Step 1 of 1: UMP kinase (EC 2.7.4.22). Genes: pyrH (HGP29_08510, A0A7X8SJ78)
  UMP + ATP = UDP + ADP [RHEA:24400]

Sub-pathway: CTP from UDP
Step 2 of 2: CTP synthase (glutamine hydrolyzing) (EC 6.3.4.2). Genes: pyrG (HGP29_05180, A0A7X8XUR3)
  UTP + L-glutamine + ATP + H2O = CTP + L-glutamate + ADP + phosphate + 2 H(+) [RHEA:26426]
  L-glutamine + H2O = L-glutamate + NH4(+) [RHEA:15889]
  UTP + NH4(+) + ATP = CTP + ADP + phosphate + 2 H(+) [RHEA:16597]
